Agmatine biosynthesis in Stenotrophomonas beteli

Class: Amine and polyamine biosynthesis. Proteins placed by automatic annotation (unreviewed entries).

Sub-pathway: agmatine from L-arginine
Step 1 of 1: arginine decarboxylase (EC 4.1.1.19). Genes: speA (ARC23_02755, A0A0R0B6V1)
  L-arginine + H(+) = agmatine + CO2 [RHEA:17641]
